One subsystem of KBase model GCF_000017225.1, a genome-scale metabolic model of Methanococcus maripaludis C7: 4 reactions.
The model file names no subsystems; reactions are grouped by the subsystem or pathway that their identifiers have in BiGG, VMH, KEGG or MetaCyc, so a group may be only a fragment of its pathway.

reaction | equation | compartment | EC | gene rule | PMID
dTTP:alpha-D-glucose-1-phosphate thymidylyltransferase | Glucose-1-phosphate + TTP → PPi + dTDPglucose | cytosol | 2.7.7.24 | - | -
dTDPglucose 4,6-hydro-lyase | dTDPglucose → H2O + dTDP-4-oxo-6-deoxy-D-glucose | cytosol | 4.2.1.46 | - | -
dTDP-4-dehydro-6-deoxy-D-glucose 3,5-epimerase | dTDP-4-oxo-6-deoxy-D-glucose → dTDP-4-oxo-L-rhamnose | cytosol | 5.1.3.13 | - | -
dTDP-6-deoxy-L-mannose:NADP+ 4-oxidoreductase | NADPH + H+ + dTDP-4-oxo-L-rhamnose → NADP + dTDP-rhamnose | cytosol | 1.1.1.133 | - | -

Subsystem: Streptomycin biosynthesis